Organism: Daucus carota
Source: MapMan bin assignment (PLAZA 5.0)

Genes assigned to this bin (3):
- DCAR_017304
- DCAR_022476
- DCAR_025955

MapMan bin: Cellular respiration > oxidative phosphorylation > NADH dehydrogenase complex > non-core modules > carbonic anhydrase component (gamma-CA)
Identifier: 2.4.1.4.10
Parent bin: Cellular respiration > oxidative phosphorylation > NADH dehydrogenase complex > non-core modules
